MapMan bin: RNA processing > organelle machinery > pre-mRNA splicing > mitochondrial RNA splicing > splicing factor (MTL1)
Species: Carpinus fangiana
Database: MapMan bin assignment (PLAZA 5.0)
Identifier: 16.11.4.2.5
Parent bin: RNA processing > organelle machinery > pre-mRNA splicing > mitochondrial RNA splicing

Genes assigned to this bin (1):
- Cfa000079
